Polypeptide chain elongation in Rhodanobacter denitrificans

Class: Protein biosynthesis. Proteins placed by automatic annotation (unreviewed entries).

Other members. Genes: efp (R2APBS1_1190, I4WTL5), efp (DEO45_04735, A0A368KGL1)
